MapMan bin: Protein translocation > nucleus > nucleocytoplasmic transport > nuclear pore complex (NPC) > nuclear basket
Species: Secale cereale
Database: MapMan bin assignment (PLAZA 5.0)
Identifier: 23.5.1.1.5
Parent bin: Protein translocation > nucleus > nucleocytoplasmic transport > nuclear pore complex (NPC)
Child terms with annotated genes: Protein translocation > nucleus > nucleocytoplasmic transport > nuclear pore complex (NPC) > nuclear basket > nucleoporin (NUP50) (3); Protein translocation > nucleus > nucleocytoplasmic transport > nuclear pore complex (NPC) > nuclear basket > nucleoporin (NUA) (1); Protein translocation > nucleus > nucleocytoplasmic transport > nuclear pore complex (NPC) > nuclear basket > nucleoporin (NUP1/NUP136) (3)

Protein translocation > nucleus > nucleocytoplasmic transport > nuclear pore complex (NPC) > nuclear basket > nucleoporin (NUP50) (3):
GWHGASIY003072, GWHGASIY041147, GWHGASIY041269

Protein translocation > nucleus > nucleocytoplasmic transport > nuclear pore complex (NPC) > nuclear basket > nucleoporin (NUA) (1):
- GWHGASIY033107

Protein translocation > nucleus > nucleocytoplasmic transport > nuclear pore complex (NPC) > nuclear basket > nucleoporin (NUP1/NUP136) (3):
- GWHGASIY028642
- GWHGASIY025105
- GWHGASIY028665
